# Styrene degradation - Zhongshania aliphaticivorans
KEGG pathway zal00643
Organism: Zhongshania aliphaticivorans (Prokaryotes > Bacteria > other Gammaproteobacteria > Zhongshania)
Derived from the reference map by orthology, which does not show that the pathway is active here.
Only part of this genome's gene assignments is listed here.
Class: Metabolism > Xenobiotics biodegradation and metabolism

[Reactions]
Acrylamide => Acrylic acid. Acrylic acid + Ammonia <=> Acrylamide + H2O (R05551, EC 3.5.1.4). Catalysed by amidase: AZF00_04710.
2-Hydroxy-6-oxoocta-2,4,7-trienoate => Acrylic acid + 2-Hydroxy-2,4-pentadienoate. 2-Hydroxy-6-oxoocta-2,4,7-trienoate + H2O <=> 2-Hydroxy-2,4-pentadienoate + Acrylic acid (R05362, EC 3.7.1.9). Catalysed by 2-hydroxymuconate-semialdehyde hydrolase: AZF00_03860, AZF00_17825.
(S)-2-Phenyloxirane <=> Phenylacetaldehyde (R10697, EC 5.3.99.7). Catalysed by styrene-oxide isomerase: AZF00_02800.
Phenylacetaldehyde => Phenylacetic acid. Phenylacetaldehyde + NAD+ + H2O <=> Phenylacetic acid + NADH + H+ (R02536, EC 1.2.1.39). Catalysed by phenylacetaldehyde dehydrogenase: AZF00_02795.
2-Phenylacetamide => Phenylacetic acid. 2-Phenylacetamide + H2O <=> Phenylacetic acid + Ammonia (R02540, EC 3.5.1.4). Catalysed by amidase: AZF00_04710.
